Pathway: Indole alkaloid biosynthesis - Ustilaginoidea virens
KEGG pathway uvi00901
Organism: Ustilaginoidea virens (Eukaryotes > Fungi > Ascomycetes > Sordariomycetes)
Projected from a reference pathway through KEGG orthologs, so not all of it need apply to this organism.
Only part of this genome's gene assignments is listed here.
Class: Metabolism > Biosynthesis of other secondary metabolites

[Reactions]
* L-Tryptophan => Tryptamine. L-Tryptophan <=> Tryptamine + CO2 (R00685, EC 4.1.1.105, 4.1.1.28). Catalysed by aromatic-L-amino-acid/L-tryptophan decarboxylase: UV8b_04917 (66065695).
